Organism: Lignipirellula cremea Pla85 3 4, genome GCF_007751035.1 (Planctomycetota); 10 of 12 orthologous groups of one pathway present.

- AtpA, FoF1-type ATP synthase, alpha subunit (COG0056; EC 7.1.2.2): Pla8534_RS31805 (WP_145057883.1, 513 aa), Pla8534_RS33815 (WP_197443462.1, 507 aa)
- AtpD, FoF1-type ATP synthase, beta subunit (COG0055; EC 7.1.2.2): Pla8534_RS31820 (WP_145057889.1, 485 aa), Pla8534_RS33850 (WP_145058564.1, 486 aa)
- AtpG, FoF1-type ATP synthase, gamma subunit (COG0224; EC 7.1.2.2): Pla8534_RS31815 (WP_145057887.1, 294 aa), Pla8534_RS33810 (WP_145058550.1, 301 aa)
- AtpH, FoF1-type ATP synthase, delta subunit (COG0712; EC 7.1.2.2): Pla8534_RS31800 (WP_145057881.1, 212 aa), Pla8534_RS33820 (WP_145058554.1, 268 aa)
- AtpC, FoF1-type ATP synthase, epsilon subunit (COG0355; EC 7.1.2.2): Pla8534_RS31825 (WP_145057891.1, 131 aa), Pla8534_RS33845 (WP_145058562.1, 129 aa)
- AtpB, FoF1-type ATP synthase, membrane subunit a (COG0356; EC 7.1.2.2): Pla8534_RS33830 (WP_145058558.1, 233 aa), Pla8534_RS36970 (WP_145057877.1, 377 aa)
- AtpF, FoF1-type ATP synthase, membrane subunit b or b' (COG0711; EC 7.1.2.2): Pla8534_RS31795 (WP_145057879.1, 252 aa), Pla8534_RS33820 (WP_145058554.1, 268 aa)
- AtpE, FoF1-type ATP synthase, membrane subunit c/Archaeal/vacuolar-type H+-ATPase, subunit K (COG0636; EC 7.1.2.2): Pla8534_RS33825 (WP_145058556.1, 93 aa), Pla8534_RS36975 (WP_261344985.1, 125 aa)
- AtpZ, FoF1-type ATP synthase AtpZ/Atp1/AtpQ subunit, putative Ca2+/Mg2+ transporter (COG5336; EC 7.1.2.2): Pla8534_RS31775 (WP_145057873.1, 70 aa)
- AtpR, Na+-translocating membrane ATPase (N-ATPase) assembly subunit AtpR (COG5757; EC 7.1.2.2): Pla8534_RS33835 (WP_231756467.1, 106 aa)
Not found in this genome: AtpI (COG3312), Atp1 (COG5756)

Pathway or system: FoF1-type ATP synthase.
